Sulfur relay system - Adlercreutzia equolifaciens
KEGG pathway aeq04122
Organism: Adlercreutzia equolifaciens (Prokaryotes > Bacteria > Actinomycetota > Adlercreutzia)
The steps and any description are KEGG's general ones. This genome's genes are matched to them by orthology.
Class: Genetic Information Processing > Folding, sorting and degradation

Ubiquitin and ubiquitin-like proteins (Ubls) are signalling messengers that control many cellular functions, such as cell proliferation, apoptosis, and DNA repair. It is suggested that Ub-protein modification evolved from prokaryotic sulfurtransfer systems. Molybdenum cofactor (Moco) and thiamin are sulfur-containing cofactors whose biosynthesis includes a key sulfur transfer step that uses unique sulfur carrier proteins, MoaD and ThiS. Ubiquitin, MoaD, and ThiS are all structurally related proteins whose C-termini are activated through adenylation by homologous E1-like enzymes. s2T biosynthesis may share similar chemistry with Moco and thiamin synthesis. In Saccharomyces cerevisiae, Urm1 and Uba4 function as part of a ubl protein conjugation system, though they have sequence homology to bacterial sulfur-transfer enzymes and the ability to function in sulfur transfer.

Interactions and regulation (reference wiring, genes placed by orthology)
AEQU_0533 [iscS]/AEQU_0828 [iscS] activates AEQU_1093 [thiI].

Genes
AEQU_0533: cysteine desulfurase NifS [K04487; EC 2.8.1.7]
AEQU_0828: cysteine desulfurase [K04487; EC 2.8.1.7]
AEQU_0407: tRNA(5-methylaminomethyl-2-thiouridylate)-methyl transferase [K00566; EC 2.8.1.13]
AEQU_1392: molybdenum cofactor biosynthesis protein A [K03639; EC 4.1.99.22]
AEQU_1391: molybdenum cofactor biosynthesis protein C [K03637; EC 4.6.1.17]
AEQU_1093: thiamine biosynthesis/tRNA modification protein [K03151; EC 2.8.1.4]
